Pathway: Vancomycin resistance - Enterococcus raffinosus
KEGG pathway eraf01502
Organism: Enterococcus raffinosus (Prokaryotes > Bacteria > Bacilli > Enterococcus)
Projected from a reference pathway through KEGG orthologs, so not all of it need apply to this organism.
Class: Human Diseases > Drug resistance: antimicrobial

Interactions and regulation (reference wiring, genes placed by orthology):
Key: -> activation, -| inhibition, => induced expression, =| repressed expression, --- binding, -+- dissociation, ..> indirect effect, -/- lost interaction, ... state change.
J9537_04930 [vanRB] => J9537_15945 [vanX]; J9537_06895 [vanY]

Genes:
J9537_04930: response regulator transcription factor [K18344]
J9537_15945: SH3 domain-containing protein [K08641; EC 3.4.13.22]
J9537_01600: D-alanine--D-alanine ligase [K01921; EC 6.3.2.4]
J9537_01620: alanine racemase [K01775; EC 5.1.1.1]
J9537_01605: UDP-N-acetylmuramoyl-tripeptide--D-alanyl-D-alanine ligase [K01929; EC 6.3.2.10]
J9537_10300: phospho-N-acetylmuramoyl-pentapeptide-transferase [K01000; EC 2.7.8.13]
murG (J9537_10290): undecaprenyldiphospho-muramoylpentapeptide beta-N-acetylglucosaminyltransferase [K02563; EC 2.4.1.227]
J9537_06895: M15 family metallopeptidase [K07260; EC 3.4.17.14]
